MapMan bin: Protein biosynthesis > mRNA quality control > Exon Junction complex (EJC) > peripheral components > component PYM
Species: Olea europaea
Database: MapMan bin assignment (PLAZA 5.0)
Identifier: 17.3.1.2.3
Parent bin: Protein biosynthesis > mRNA quality control > Exon Junction complex (EJC) > peripheral components

Genes assigned to this bin (2):
- Oeu008877.2
- Oeu012743.2
